C21-steroid hormone metabolism in Pycnonotus jocosus

Class: Lipid metabolism. Proteins placed by automatic annotation (unreviewed entries).

Member: cholesterol monooxygenase (side-chain-cleaving) (EC 1.14.15.6). Genes: Cyp11a1 (PYCJOC_R01455, A0A7L2NUL6)
  6 reduced [adrenodoxin] + cholesterol + 3 O2 + 6 H(+) = 4-methylpentanal + pregnenolone + 6 oxidized [adrenodoxin] + 4 H2O [RHEA:35739]
